A KEGG organism pathway
Organism: Psychrobacter urativorans (Prokaryotes > Bacteria > other Gammaproteobacteria > Psychrobacter)
Derived from the reference map by orthology, which does not show that the pathway is active here.

Genes:
AOC03_10180: single-stranded-DNA-specific exonuclease RecJ [K07462; EC 3.1.-.-]
AOC03_08945: recombinase RecB [K03111]
AOC03_06465: DNA recombination protein RecF [K03629]
AOC03_08295: DNA recombination protein RecO [K03584]
recR (AOC03_10455): recombination protein RecR [K06187]
AOC03_04150: recombinase RecA [K03553]
AOC03_08520: DNA polymerase I [K02335; EC 2.7.7.7]
AOC03_02840: ATP-dependent DNA helicase RuvA [K03550]
ruvB (AOC03_02835): ATP-dependent DNA helicase RuvB [K03551; EC 5.6.2.4]
AOC03_02905: crossover junction endodeoxyribonuclease RuvC [K01159; EC 3.1.21.10]
AOC03_05990: ATP-dependent DNA helicase RecG [K03655; EC 5.6.2.4]
AOC03_01080: hypothetical protein [K03582; EC 3.1.11.5]
AOC03_01075: exodeoxyribonuclease V subunit gamma [K03583; EC 3.1.11.5]
AOC03_01085: hypothetical protein [K03581; EC 3.1.11.5]
AOC03_00845: DNA polymerase III subunit alpha [K02337; EC 2.7.7.7]
AOC03_06460: DNA polymerase III subunit beta [K02338; EC 2.7.7.7]
AOC03_01815: DNA polymerase III subunit gamma/tau [K02343; EC 2.7.7.7]
AOC03_03395: DNA polymerase III subunit delta [K02340; EC 2.7.7.7]
AOC03_11255: DNA polymerase III subunit delta' [K02341; EC 2.7.7.7]
AOC03_01340: hypothetical protein [K02342; EC 2.7.7.7]
AOC03_08640: DNA polymerase III subunit epsilon [K02342; EC 2.7.7.7]
AOC03_02380: DNA polymerase III subunit epsilon [K14159; EC 3.1.26.4, 2.7.7.7]
AOC03_06665: DNA polymerase III subunit chi [K02339; EC 2.7.7.7]
AOC03_04115: primosomal protein N' [K04066; EC 5.6.2.4]

The pathway described above: Homologous recombination - Psychrobacter urativorans
KEGG pathway pur03440
Class: Genetic Information Processing > Replication and repair

Homologous recombination (HR) is essential for the accurate repair of DNA double-strand breaks (DSBs), potentially lethal lesions. HR takes place in the late S-G2 phase of the cell cycle and involves the generation of a single-stranded region of DNA, followed by strand invasion, formation of a Holliday junction, DNA synthesis using the intact strand as a template, branch migration and resolution. It is investigated that RecA/Rad51 family proteins play a central role. The breast cancer susceptibility protein Brca2 and the RecQ helicase BLM (Bloom syndrome mutated) are tumor suppressors that maintain genome integrity, at least in part, through HR.
